A KEGG organism pathway
Organism: Elizabethkingia sp. 2-6 (Prokaryotes > Bacteria > Bacteroidota > Elizabethkingia)
Projected from a reference pathway through KEGG orthologs, so not all of it need apply to this organism.

[Reactions]
  Cyclohexane-1-carboxylate => trans-4-Hydroxycyclohexanecarboxylate. Cyclohexane-1-carboxylate + 2 Reduced ferredoxin + Oxygen + 2 H+ <=> trans-4-Hydroxycyclohexanecarboxylate + 2 Oxidized ferredoxin + H2O (R13327, EC 1.14.15.40). Catalysed by ferredoxin, 2Fe-2S: FCS00_05505.
  3-Oxoadipyl-CoA => Succinyl-CoA + Acetyl-CoA. Succinyl-CoA + Acetyl-CoA <=> CoA + 3-Oxoadipyl-CoA (R00829, EC 2.3.1.16, 2.3.1.174). Catalysed by acetyl-CoA acyltransferase: FCS00_20030; 3-oxoadipyl-CoA thiolase: pcaF (FCS00_13940).
  3-Hydroxypimeloyl-CoA => 3-Oxopimeloyl-CoA. 3-Hydroxypimeloyl-CoA + NAD+ <=> 3-Oxopimeloyl-CoA + NADH + H+ (R05305, EC 1.1.1.35). Catalysed by 3-hydroxyacyl-CoA dehydrogenase: FCS00_20020.
  3-Oxopimeloyl-CoA => Glutaryl-CoA. 3-Oxopimeloyl-CoA + CoA <=> Glutaryl-CoA + Acetyl-CoA (R05586, EC 2.3.1.16). Catalysed by acetyl-CoA acyltransferase: FCS00_20030.
  Glutaryl-CoA => Crotonoyl-CoA. Glutaryl-CoA + Electron-transferring flavoprotein <=> Crotonoyl-CoA + Reduced electron-transferring flavoprotein + CO2 (R02488, EC 1.3.8.6). Catalysed by glutaryl-CoA dehydrogenase: FCS00_06495, FCS00_19705.
  (S)-3-Hydroxybutanoyl-CoA => Acetoacetyl-CoA. (S)-3-Hydroxybutanoyl-CoA + NADP+ <=> Acetoacetyl-CoA + NADPH + H+ (R01976, EC 1.1.1.157). Catalysed by 3-hydroxybutyryl-CoA dehydrogenase: FCS00_03585, FCS00_13930.
  Acetoacetyl-CoA => Acetyl-CoA. 2 Acetyl-CoA <=> CoA + Acetoacetyl-CoA (R00238, EC 2.3.1.16, 2.3.1.9). Catalysed by acetyl-CoA C-acetyltransferase: FCS00_06605, FCS00_06620, FCS00_19870; acetyl-CoA acyltransferase: FCS00_20030.

[Compounds on the reference map, across all species]
Pyruvate; Acetyl-CoA; Oxaloacetate; Acetaldehyde; Catechol; Succinyl-CoA; Phenol; 4-Hydroxybenzoate; Benzoate; 2,3-Dihydroxybenzoate; 3,4-Dihydroxybenzoate; Acetoacetyl-CoA; Benzoyl-CoA; Glutaryl-CoA; Hydroquinone; 3-Hydroxybenzoate; 2-Hydroxy-2,4-pentadienoate; 2,5-Dihydroxybenzoate; 2-Hydroxymuconate semialdehyde; 3-Oxoadipate; Crotonoyl-CoA; Pimeloyl-CoA; (S)-3-Hydroxybutanoyl-CoA; 3-Carboxy-cis,cis-muconate; 2-Carboxy-2,5-dihydro-5-oxofuran-2-acetate; Benzene; Resorcinol; 2-Maleylacetate; 3-Oxoadipyl-CoA; Glutaconyl-1-CoA; cis,cis-Muconate; 2-Hydroxymuconate; 4-Methoxybenzoate; Benzene-1,2,4-triol; 4-Hydroxybenzoyl-CoA; gamma-Oxalocrotonate; 2-Oxo-2,3-dihydrofuran-5-acetate; 4-Hydroxy-2-oxopentanoate; 2-Pyrone-4,6-dicarboxylate; 3-Hydroxy-cis,cis-muconate; 4-Oxocyclohexanecarboxylate; cis-1,2-Dihydrobenzene-1,2-diol; 4-Carboxy-4-hydroxy-2-oxoadipate; (1E,3E)-4-Hydroxybuta-1,3-diene-1,2,4-tricarboxylate; trans-4-Hydroxycyclohexanecarboxylate; (1E)-4-Oxobut-1-ene-1,2,4-tricarboxylate; 3-Carboxy-2-hydroxymuconate semialdehyde; 4-Carboxy-2-hydroxymuconate semialdehyde; 3-Carboxy-2,5-dihydro-5-oxofuran-2-acetate; 2-Hydroxy-2-hydropyrone-4,6-dicarboxylate; Parapyruvate; 4-Methylene-2-oxoglutarate; (1R,6S)-1,6-Dihydroxycyclohexa-2,4-diene-1-carboxylate; Cyclohexa-1,5-diene-1-carbonyl-CoA; 2-Aminobenzenesulfonate; 3-Sulfocatechol; 3-Hydroxypimeloyl-CoA; 3-Oxopimeloyl-CoA; 6-Carboxyhex-2-enoyl-CoA; 6-Hydroxycyclohex-1-ene-1-carbonyl-CoA; Cyclohexa-2,5-diene-1-carbonyl-CoA; Cyclohexa-1,4-diene-1-carbonyl-CoA; Cyclohex-1-ene-1-carbonyl-CoA; 2-Hydroxycyclohexane-1-carbonyl-CoA; 2-Oxocyclohexane-1-carbonyl-CoA; 6-Oxocyclohex-1-ene-1-carbonyl-CoA; Cyclohexane-1-carboxylate; Cyclohexane-1-carbonyl-CoA; 5-Carboxy-2-pentenoyl-CoA; (S)-5-Oxo-2,5-dihydrofuran-2-acetate; 3,4-Didehydroadipyl-CoA; 3,4-Didehydroadipyl-CoA semialdehyde; 2,3-Epoxy-2,3-dihydrobenzoyl-CoA; 2,6-Dihydroxybenzoate; cis-4-Hydroxycyclohexane-1-carboxylate; 4-Oxocyclohex-2-ene-1-carboxylate; 4-Oxocyclohex-2,5-dienecarboxylate

This pathway is Benzoate degradation - Elizabethkingia sp. 2-6.
KEGG pathway elz00362
Class: Metabolism > Xenobiotics biodegradation and metabolism

[Related pathways]
  Glycolysis / Gluconeogenesis; Citrate cycle (TCA cycle); Tyrosine metabolism; Phenylalanine metabolism; Folate biosynthesis
